TCA cycle in Yokenella regensburgei W13

Genome GCF_012109195.1 (Gammaproteobacteria); 14 of 16 orthologous groups present.

- GltA, Citrate synthase (COG0372; EC 2.3.3.16): HEC60_RS00725 (WP_006819067.1, 428 aa)
- AcnA, Aconitase A (COG1048; EC 4.2.1.3): HEC60_RS04700 (WP_006819719.1, 891 aa)
- AcnB, Aconitase B (COG1049; EC 4.2.1.3): HEC60_RS21785 (WP_167809917.1, 865 aa)
- Icd, Isocitrate dehydrogenase (COG0538; EC 1.1.1.42): HEC60_RS03010 (WP_038258153.1, 416 aa)
- LeuB, Isocitrate dehydrogenase (COG0473; EC 1.1.1.42): HEC60_RS21555 (WP_167809905.1, 363 aa)
- SucA, 2-oxoglutarate dehydrogenase complex, dehydrogenase (E1) component (COG0567; EC 1.2.4.2): HEC60_RS00750 (WP_006819072.1, 935 aa)
- SucD, Succinyl-CoA synthetase, alpha subunit (COG0074; EC 6.2.1.5): HEC60_RS00765 (WP_006819075.1, 289 aa), HEC60_RS12970 (WP_167809445.1, 515 aa), HEC60_RS14130 (WP_167809512.1, 555 aa)
- SucC, Succinyl-CoA synthetase, beta subunit (COG0045; EC 6.2.1.5): HEC60_RS00760 (WP_006819074.1, 388 aa)
- SdhA, Succinate dehydrogenase, flavoprotein subunit (COG1053; EC 1.3.5.1): HEC60_RS00070 (WP_167808467.1, 925 aa), HEC60_RS00740 (WP_006819070.1, 588 aa), HEC60_RS19770 (WP_006816779.1, 596 aa)
- SdhB/FrdB, Succinate dehydrogenase, Fe-S protein subunit (COG0479; EC 1.3.5.1): HEC60_RS00745 (WP_006819071.1, 238 aa), HEC60_RS19765 (WP_006816778.1, 244 aa)
- TtdA, Fumarate hydratase class I, N-terminal domain (COG1951; EC 4.2.1.2): HEC60_RS00060 (WP_167808465.1, 549 aa), HEC60_RS06350 (WP_006820081.1, 548 aa), HEC60_RS20920 (WP_167809861.1, 549 aa)
- FumA, Fumarate hydratase class I, C-terminal domain (COG1838; EC 4.2.1.2): HEC60_RS00060 (WP_167808465.1, 549 aa), HEC60_RS06350 (WP_006820081.1, 548 aa), HEC60_RS20920 (WP_167809861.1, 549 aa)
- FumC, Fumarase hydratase, class II (COG0114; EC 4.2.1.2): HEC60_RS06340 (WP_167808955.1, 467 aa)
- Mdh, Malate dehydrogenase (COG0039; EC 1.1.1.37): HEC60_RS15620 (WP_006818071.1, 312 aa)
Not found in this genome: IcdM (COG2838), AllD (COG2055)
